Ric3
Organism: Rattus norvegicus (translated from human by orthology)
Evidence: text mining, prediction, high-throughput screens or automatic expansion of pathway diagrams; not curated as such by hand
Identifier: A0A9K3Y6V4

Text-mined or predicted regulation:
1. Transcription factors without a cited paper, each regulates transcription of Ric3: A0A8I5ZMQ8, Foxa1 [PAZAR, DoRothEA confidence D]; A6IHU9 [HOCOMOCO, JASPAR, PAZAR, DoRothEA confidence C]; Prdm1 [ENCODE-proximal, ReMap, DoRothEA confidence D]; Tp53 [JASPAR, PAZAR, DoRothEA confidence C]